A KEGG organism pathway
Organism: Chaetura pelagica (chimney swift) (Eukaryotes > Animals > Birds > other Neoaves)
Derived from the reference map by orthology, which does not show that the pathway is active here.

[Reaction sequence 1]
(1) Lactosylceramide => Globotriaosylceramide. UDP-D-galactose + Lactosylceramide <=> UDP + Globotriaosylceramide (R05960, EC 2.4.1.228). Catalysed by lactosylceramide 4-alpha-galactosyltransferase: 104393526, 104393527, 104393528.
(2) Globotriaosylceramide => Globoside. UDP-N-acetyl-D-galactosamine + Globotriaosylceramide <=> UDP + Globoside (R05962, EC 2.4.1.79). Catalysed by galactosylgalactosylglucosylceramide beta-D-acetylgalactosaminyltransferase: B3GALNT1 (104387033).

[Further reactions]
iGb3-Cer => iGb4-Cer. UDP-N-acetyl-D-galactosamine + iGb3-Cer <=> UDP + iGb4-Cer (R11321, EC 2.4.1.79). Catalysed by galactosylgalactosylglucosylceramide beta-D-acetylgalactosaminyltransferase: B3GALNT1.
iGb4-Cer => (Gal)2 (GalNAc)2 (Glc)1 (Cer)1. UDP-N-acetyl-D-galactosamine + iGb4-Cer <=> UDP + G02977 (R11322, EC 2.4.1.88). Catalysed by globoside alpha-N-acetylgalactosaminyltransferase: GBGT1 (104389822).
Globotriaosylceramide => Lactosylceramide. H2O + Globotriaosylceramide <=> D-Galactose + Lactosylceramide (R05961, EC 3.2.1.22). Catalysed by alpha-galactosidase: GLA (104388336).
Globoside => Globotriaosylceramide. H2O + Globoside <=> N-Acetyl-D-galactosamine + Globotriaosylceramide (R05963, EC 3.2.1.52). Catalysed by hexosaminidase: HEXA (104396129), HEXB (104396534).
Globoside => Galactosylgloboside. UDP-D-galactose + Globoside <=> UDP + Galactosylgloboside (R05964, EC 2.4.1.-). Catalysed by beta-1,3-galactosyltransferase 5: B3GALT5 (104391208).
(Gal)4 (GalNAc)1 (Glc)1 (GlcNAc)1 (Cer)1 => (Gal)4 (GalNAc)1 (Glc)1 (GlcNAc)1 (LFuc)1 (Cer)1. GDP-L-fucose + G00103 <=> GDP + G00104 (R05904, EC 2.4.1.152). Catalysed by 4-galactosyl-N-acetylglucosaminide 3-alpha-L-fucosyltransferase: FUT9 (104396472).
Galactosylgloboside => Monosialylgalactosylgloboside. CMP-N-acetylneuraminate + Galactosylgloboside <=> CMP + Monosialylgalactosylgloboside (R05967, EC 2.4.3.2). Catalysed by beta-galactoside alpha-2,3-sialyltransferase (sialyltransferase 4A): ST3GAL1 (104393996).
Monosialylgalactosylgloboside => V3(NeuAc)2-Gb5Cer. Monosialylgalactosylgloboside + CMP-N-acetylneuraminate <=> V3(NeuAc)2-Gb5Cer + CMP (R13175, EC 2.4.3.8). Catalysed by alpha-N-acetylneuraminate alpha-2,8-sialyltransferase (sialyltransferase 8A): ST8SIA1 (104393457).
Globoside => Forssman antigen. UDP-N-acetyl-D-galactosamine + Globoside <=> UDP + Forssman antigen (R05965, EC 2.4.1.88). Catalysed by globoside alpha-N-acetylgalactosaminyltransferase: GBGT1.
Forssman antigen => Globoside. H2O + Forssman antigen <=> N-Acetyl-D-galactosamine + Globoside (R05966, EC 3.2.1.49). Catalysed by alpha-N-acetylgalactosaminidase: NAGA (104387592).
Globoside => IV4-alpha-Gal-Gb4Cer. UDP-D-galactose + Globoside <=> UDP + IV4-alpha-Gal-Gb4Cer (R11376, EC 2.4.1.228). Catalysed by lactosylceramide 4-alpha-galactosyltransferase: 104393526, 104393527, 104393528.
IV4-alpha-Gal-Gb4Cer => NORint. UDP-N-acetyl-D-galactosamine + IV4-alpha-Gal-Gb4Cer <=> UDP + NORint (R11379, EC 2.4.1.79). Catalysed by galactosylgalactosylglucosylceramide beta-D-acetylgalactosaminyltransferase: B3GALNT1.
NORint => NOR2 antigen. UDP-D-galactose + NORint <=> UDP + NOR2 antigen (R11377, EC 2.4.1.228). Catalysed by lactosylceramide 4-alpha-galactosyltransferase: 104393526, 104393527, 104393528.

[Compounds on the reference map, across all species]
Lactosylceramide; Globotriaosylceramide; Globoside; Forssman antigen; IV3GalNAcb-Gb4Cer; Galactosylgloboside; Monosialylgalactosylgloboside; Globo-H; V3(NeuAc)2-Gb5Cer; (Gal)3 (GalNAc)1 (Glc)1 (Neu5Ac)2 (Cer)1; (Gal)3 (GalNAc)1 (Glc)1 (GlcNAc)1 (Cer)1; (Gal)4 (GalNAc)1 (Glc)1 (GlcNAc)1 (Cer)1; (Gal)4 (GalNAc)1 (Glc)1 (GlcNAc)1 (LFuc)1 (Cer)1; GalGb3Cer; (Gal)4 (Glc)1 (Cer)1; (Gal)5 (Glc)1 (Cer)1; Disialosylglobopentaosylceramide; iGb4-Cer; iGb3-Cer; Globo-A; (Gal)2 (GalNAc)2 (Glc)1 (Cer)1; IV4-alpha-Gal-Gb4Cer; NORint; NOR2 antigen; Globo-B

Name of this pathway: Glycosphingolipid biosynthesis - globo and isoglobo series - Chaetura pelagica (chimney swift)
KEGG pathway cpea00603
Class: Metabolism > Glycan biosynthesis and metabolism

[Modules complete in this genome]
Glycosphingolipid biosynthesis, globo-series, LacCer => Gb4Cer (M00068)

[Related pathways]
Sphingolipid metabolism
